L-leucine biosynthesis in Aliiroseovarius pelagivivens

Class: Amino-acid biosynthesis. Proteins placed by automatic annotation (unreviewed entries).

Sub-pathway: L-leucine from 3-methyl-2-oxobutanoate
Step 1 of 4: 2-isopropylmalate synthase (EC 2.3.3.13). Genes: leuA (ALP8811_00409, A0A2R8AH75)
  3-methyl-2-oxobutanoate + acetyl-CoA + H2O = (2S)-2-isopropylmalate + CoA + H(+) [RHEA:21524]
Step 2 of 4: 3-isopropylmalate dehydratase (EC 4.2.1.33). Genes: leuD (ALP8811_03177, A0A2R8AT70), leuC (ALP8811_03178, A0A2R8ATP8)
  (2R,3S)-3-isopropylmalate = (2S)-2-isopropylmalate [RHEA:32287]
Step 3 of 4: 3-isopropylmalate dehydrogenase (EC 1.1.1.85). Genes: leuB (ALP8811_03174, A0A2R8AT72)
  (2R,3S)-3-isopropylmalate + NAD(+) = 4-methyl-2-oxopentanoate + CO2 + NADH [RHEA:32271]
Step 4 of 4: branched-chain-amino-acid transaminase (EC 2.6.1.42). Genes: ilvE_2 (ALP8811_03092, A0A2R8ASZ5)
  L-isoleucine + 2-oxoglutarate = (S)-3-methyl-2-oxopentanoate + L-glutamate [RHEA:24801]
  L-leucine + 2-oxoglutarate = 4-methyl-2-oxopentanoate + L-glutamate [RHEA:18321]
  L-valine + 2-oxoglutarate = 3-methyl-2-oxobutanoate + L-glutamate [RHEA:24813]
